Organism: Fregetta grallaria. Proteins placed by automatic annotation (unreviewed entries).

Sub-pathway: (R)-noradrenaline from dopamine
Step 1 of 1: dopamine beta-monooxygenase (EC 1.14.17.1). Genes: Dbh (FREGRA_R08382, A0A7L3YXQ6)
  dopamine + 2 L-ascorbate + O2 = (R)-noradrenaline + 2 monodehydro-L-ascorbate radical + H2O [RHEA:19117]

Pathway: (R)-noradrenaline biosynthesis (catecholamine biosynthesis) in Fregetta grallaria.
